EMBL GEMs Sulfurospirillum cavolei UCH003: Glycerophospholipid metabolism
Organism: Sulfurospirillum cavolei UCH003
140 reactions and 12 genes.
The model file names no subsystems; reactions are grouped by the subsystem or pathway that their identifiers have in BiGG, VMH, KEGG or MetaCyc, so a group may be only a fragment of its pathway.

reaction | equation | compartment | EC | gene rule | PMID
2AGPEAT120: 2-acyl-glycerophospho-ethanolamine acyltransferase (n-C12:0) | 2-Acyl-sn-glycero-3-phosphoethanolamine (n-C12:0) + ATP + Dodecanoate (n-C12:0) -> AMP + Phosphatidylethanolamine (didodecanoyl, n-C12:0) + Diphosphate | cytosol | - | WP_060825890.1 or WP_060825891.1 | -
2AGPEAT140: 2-acyl-glycerophospho-ethanolamine acyltransferase (n-C14:0) | 2-Acyl-sn-glycero-3-phosphoethanolamine (n-C14:0) + ATP + Tetradecanoate (n-C14:0) -> AMP + Phosphatidylethanolamine (ditetradecanoyl, n-C14:0) + Diphosphate | cytosol | - | WP_060825890.1 or WP_060825891.1 | -
2AGPEAT141: 2-acyl-glycerophospho-ethanolamine acyltransferase (n-C14:1) | 2-Acyl-sn-glycero-3-phosphoethanolamine (n-C14:1) + ATP + Tetradecenoate (n-C14:1) -> AMP + Phosphatidylethanolamine (ditetradec-7-enoyl, n-C14:1) + Diphosphate | cytosol | - | WP_060825890.1 or WP_060825891.1 | -
2AGPEAT160: 2-acyl-glycerophospho-ethanolamine acyltransferase (n-C16:0) | 2-Acyl-sn-glycero-3-phosphoethanolamine (n-C16:0) + ATP + Hexadecanoate (n-C16:0) -> AMP + Phosphatidylethanolamine (dihexadecanoyl, n-C16:0) + Diphosphate | cytosol | 2.3.1.40 | WP_060825890.1 or WP_060825891.1 | -
2AGPEAT161: 2-acyl-glycerophospho-ethanolamine acyltransferase (n-C16:1) | 2-Acyl-sn-glycero-3-phosphoethanolamine (n-C16:1) + ATP + Hexadecenoate (n-C16:1) -> AMP + Phosphatidylethanolamine (dihexadec-9enoyl, n-C16:1) + Diphosphate | cytosol | - | WP_060825890.1 or WP_060825891.1 | -
2AGPEAT180: 2-acyl-glycerophospho-ethanolamine acyltransferase (n-C18:0) | 2-Acyl-sn-glycero-3-phosphoethanolamine (n-C18:0) + ATP + Octadecanoate (n-C18:0) -> AMP + Phosphatidylethanolamine (dioctadecanoyl, n-C18:0) + Diphosphate | cytosol | 2.3.1.40 | WP_060825890.1 or WP_060825891.1 | -
2AGPEAT181: 2-acyl-glycerophospho-ethanolamine acyltransferase (n-C18:1) | 2-Acyl-sn-glycero-3-phosphoethanolamine (n-C18:1) + ATP + Octadecenoate (n-C18:1) -> AMP + Phosphatidylethanolamine (dioctadec-11-enoyl, n-C18:1) + Diphosphate | cytosol | - | WP_060825890.1 or WP_060825891.1 | -
2AGPGAT120: 2-acyl-glycerophospho-glycerol acyltransferase (n-C12:0) | 2-Acyl-sn-glycero-3-phosphoglycerol (n-C12:0) + ATP + Dodecanoate (n-C12:0) -> AMP + Phosphatidylglycerol (didodecanoyl, n-C12:0) + Diphosphate | cytosol | - | WP_060825890.1 or WP_060825891.1 | -
2AGPGAT140: 2-acyl-glycerophospho-glycerol acyltransferase (n-C14:0) | 2-Acyl-sn-glycero-3-phosphoglycerol (n-C14:0) + ATP + Tetradecanoate (n-C14:0) -> AMP + Phosphatidylglycerol (ditetradecanoyl, n-C14:0) + Diphosphate | cytosol | - | WP_060825890.1 or WP_060825891.1 | -
2AGPGAT141: 2-acyl-glycerophospho-glycerol acyltransferase (n-C14:1) | 2-Acyl-sn-glycero-3-phosphoglycerol (n-C14:1) + ATP + Tetradecenoate (n-C14:1) -> AMP + Phosphatidylglycerol (ditetradec-7-enoyl, n-C14:1) + Diphosphate | cytosol | - | WP_060825890.1 or WP_060825891.1 | -
2AGPGAT160: 2-acyl-glycerophospho-glycerol acyltransferase (n-C16:0) | 2-Acyl-sn-glycero-3-phosphoglycerol (n-C16:0) + ATP + Hexadecanoate (n-C16:0) -> AMP + Phosphatidylglycerol (dihexadecanoyl, n-C16:0) + Diphosphate | cytosol | - | WP_060825890.1 or WP_060825891.1 | -
2AGPGAT161: 2-acyl-glycerophospho-glycerol acyltransferase (n-C16:1) | 2-Acyl-sn-glycero-3-phosphoglycerol (n-C16:1) + ATP + Hexadecenoate (n-C16:1) -> AMP + Phosphatidylglycerol (dihexadec-9-enoyl, n-C16:1) + Diphosphate | cytosol | - | WP_060825890.1 or WP_060825891.1 | -
2AGPGAT180: 2-acyl-glycerophospho-glycerol acyltransferase (n-C18:0) | 2-Acyl-sn-glycero-3-phosphoglycerol (n-C18:0) + ATP + Octadecanoate (n-C18:0) -> AMP + Phosphatidylglycerol (dioctadecanoyl, n-C18:0) + Diphosphate | cytosol | - | WP_060825890.1 or WP_060825891.1 | -
2AGPGAT181: 2-acyl-glycerophospho-glycerol acyltransferase (n-C18:1) | 2-Acyl-sn-glycero-3-phosphoglycerol (n-C18:1) + ATP + Octadecenoate (n-C18:1) -> AMP + Phosphatidylglycerol (dioctadec-11-enoyl, n-C18:1) + Diphosphate | cytosol | - | WP_060825890.1 or WP_060825891.1 | -
ACPPAT120: Acyl-(acyl carrier protein):phosphate acyltransferase (C12:0) | Dodecanoyl-ACP (n-C12:0ACP) + H+ + Phosphate -> Acyl carrier protein + Dodecanoly-phosphate (n-C12:0) | cytosol | - | WP_060826763.1 | -
APG3PAT120: Acyl-phosphate:glycerol-3-phosphate acyltransferase (C12:0) | Dodecanoly-phosphate (n-C12:0) + Glycerol 3-phosphate -> 1-dodecanoyl-sn-glycerol 3-phosphate + H+ + Phosphate | cytosol | - | WP_060826758.1 | -
AGPAT120: 1-tetradecanoyl-sn-glycerol 3-phosphate O-acyltransferase (n-C12:0) | 1-dodecanoyl-sn-glycerol 3-phosphate + Dodecanoyl-ACP (n-C12:0ACP) -> Acyl carrier protein + 1,2-didodecanoyl-sn-glycerol 3-phosphate | cytosol | 2.3.1.51 | WP_041961804.1 | -
DASYN120: CDP-diacylglycerol synthetase (n-C12:0) | CTP + H+ + 1,2-didodecanoyl-sn-glycerol 3-phosphate -> CDP-1,2-didodecanoylglycerol + Diphosphate | cytosol | 2.7.7.41 | WP_060826756.1 or WP_060826953.1 | -
PGSA120: Phosphatidylglycerol synthase (n-C12:0) | CDP-1,2-didodecanoylglycerol + Glycerol 3-phosphate -> CMP + H+ + Phosphatidylglycerophosphate (didodecanoyl, n-C12:0) | cytosol | 2.7.8.5 | - | -
PSSA120: Phosphatidylserine syntase (n-C12:0) | CDP-1,2-didodecanoylglycerol + L-Serine -> CMP + H+ + Phosphatidylserine (didodecanoyl, n-C12:0) | cytosol | 2.7.8.8 | - | -
PSD120: Phosphatidylserine decarboxylase (n-C12:0) | H+ + Phosphatidylserine (didodecanoyl, n-C12:0) -> CO2 + Phosphatidylethanolamine (didodecanoyl, n-C12:0) | cytosol | 4.1.1.65 | WP_060825413.1 | -
PAPA120: Phosphatidate phosphatase (n-C12:0) | H2O + 1,2-didodecanoyl-sn-glycerol 3-phosphate -> 1,2-Diacyl-sn-glycerol (didodecanoyl, n-C12:0) + Phosphate | cytosol | - | - | -
DAGK120: Diacylglycerol kinase (n-C12:0) | 1,2-Diacyl-sn-glycerol (didodecanoyl, n-C12:0) + ATP -> ADP + H+ + 1,2-didodecanoyl-sn-glycerol 3-phosphate | cytosol | - | WP_060826852.1 | -
ACPPAT140: Acyl-(acyl carrier protein):phosphate acyltransferase (C14:0) | H+ + Myristoyl-ACP (n-C14:0ACP) + Phosphate -> Acyl carrier protein + Tetradecanoyl-phosphate (n-C14:0) | cytosol | - | WP_060826763.1 | -
APG3PAT140: Acyl-phosphate:glycerol-3-phosphate acyltransferase (C14:0) | Glycerol 3-phosphate + Tetradecanoyl-phosphate (n-C14:0) -> 1-tetradecanoyl-sn-glycerol 3-phosphate + H+ + Phosphate | cytosol | - | WP_060826758.1 | -
AGPAT140: 1-tetradecanoyl-sn-glycerol 3-phosphate O-acyltransferase (n-C14:0) | 1-tetradecanoyl-sn-glycerol 3-phosphate + Myristoyl-ACP (n-C14:0ACP) -> Acyl carrier protein + 1,2-ditetradecanoyl-sn-glycerol 3-phosphate | cytosol | 2.3.1.51 | WP_041961804.1 | -
DASYN140: CDP-diacylglycerol synthetase (n-C14:0) | CTP + H+ + 1,2-ditetradecanoyl-sn-glycerol 3-phosphate -> CDP-1,2-ditetradecanoylglycerol + Diphosphate | cytosol | 2.7.7.41 | WP_060826756.1 or WP_060826953.1 | -
PGSA140: Phosphatidylglycerol synthase (n-C14:0) | CDP-1,2-ditetradecanoylglycerol + Glycerol 3-phosphate -> CMP + H+ + Phosphatidylglycerophosphate (ditetradecanoyl, n-C14:0) | cytosol | - | - | -
PSSA140: Phosphatidylserine syntase (n-C14:0) | CDP-1,2-ditetradecanoylglycerol + L-Serine -> CMP + H+ + Phosphatidylserine (ditetradecanoyl, n-C14:0) | cytosol | - | - | -
PSD140: Phosphatidylserine decarboxylase (n-C14:0) | H+ + Phosphatidylserine (ditetradecanoyl, n-C14:0) -> CO2 + Phosphatidylethanolamine (ditetradecanoyl, n-C14:0) | cytosol | - | WP_060825413.1 | -
PAPA140: Phosphatidate phosphatase (n-C14:0) | H2O + 1,2-ditetradecanoyl-sn-glycerol 3-phosphate -> 1,2-Diacyl-sn-glycerol (ditetradecanoyl, n-C14:0) + Phosphate | cytosol | - | - | -
DAGK140: Diacylglycerol kinase (n-C14:0) | 1,2-Diacyl-sn-glycerol (ditetradecanoyl, n-C14:0) + ATP -> ADP + H+ + 1,2-ditetradecanoyl-sn-glycerol 3-phosphate | cytosol | - | WP_060826852.1 | -
ACPPAT141: Acyl-(acyl carrier protein):phosphate acyltransferase (C14:1) | H+ + Phosphate + Cis-tetradec-7-enoyl-[acyl-carrier protein] (n-C14:1) -> Acyl carrier protein + Tetradecanoyl-phosphate (n-C14:1) | cytosol | - | WP_060826763.1 | -
APG3PAT141: Acyl-phosphate:glycerol-3-phosphate acyltransferase (C14:1) | Glycerol 3-phosphate + Tetradecanoyl-phosphate (n-C14:1) -> 1-tetradec-7-enoyl-sn-glycerol 3-phosphate + H+ + Phosphate | cytosol | - | WP_060826758.1 | -
AGPAT141: 1-tetradec-7-enoyl-sn-glycerol 3-phosphate O-acyltransferase (n-C14:1) | 1-tetradec-7-enoyl-sn-glycerol 3-phosphate + Cis-tetradec-7-enoyl-[acyl-carrier protein] (n-C14:1) -> Acyl carrier protein + 1,2-ditetradec-7-enoyl-sn-glycerol 3-phosphate | cytosol | 2.3.1.51 | WP_041961804.1 | -
DASYN141: CDP-diacylglycerol synthetase (n-C14:1) | CTP + H+ + 1,2-ditetradec-7-enoyl-sn-glycerol 3-phosphate -> CDP-1,2-ditetradec-7-enoylglycerol + Diphosphate | cytosol | 2.7.7.41 | WP_060826953.1 | -
PGSA141: Phosphatidylglycerol synthase (n-C14:1) | CDP-1,2-ditetradec-7-enoylglycerol + Glycerol 3-phosphate -> CMP + H+ + Phosphatidylglycerophosphate (ditetradec-7-enoyl, n-C14:1) | cytosol | - | - | -
PSSA141: Phosphatidylserine syntase (n-C14:1) | CDP-1,2-ditetradec-7-enoylglycerol + L-Serine -> CMP + H+ + Phosphatidylserine (ditetradec-7-enoyl, n-C14:1) | cytosol | - | - | -
PSD141: Phosphatidylserine decarboxylase (n-C14:1) | H+ + Phosphatidylserine (ditetradec-7-enoyl, n-C14:1) -> CO2 + Phosphatidylethanolamine (ditetradec-7-enoyl, n-C14:1) | cytosol | - | WP_060825413.1 | -
PAPA141: Phosphatidate phosphatase (n-C14:1) | H2O + 1,2-ditetradec-7-enoyl-sn-glycerol 3-phosphate -> 1,2-Diacyl-sn-glycerol (ditetradec-7-enoyl, n-C14:1) + Phosphate | cytosol | - | - | -
DAGK141: Diacylglycerol kinase (n-C14:1) | 1,2-Diacyl-sn-glycerol (ditetradec-7-enoyl, n-C14:1) + ATP -> ADP + H+ + 1,2-ditetradec-7-enoyl-sn-glycerol 3-phosphate | cytosol | - | WP_060826852.1 | -
ACPPAT160: Acyl-(acyl carrier protein):phosphate acyltransferase (C16:0) | H+ + Palmitoyl-ACP (n-C16:0ACP) + Phosphate -> Acyl carrier protein + Hexadecanoyl-phosphate (n-C16:0) | cytosol | - | WP_060826763.1 | -
APG3PAT160: Acyl-phosphate:glycerol-3-phosphate acyltransferase (C16:0) | Glycerol 3-phosphate + Hexadecanoyl-phosphate (n-C16:0) -> 1-hexadecanoyl-sn-glycerol 3-phosphate + H+ + Phosphate | cytosol | - | WP_060826758.1 | -
AGPAT160: 1-hexadecanoyl-sn-glycerol 3-phosphate O-acyltransferase (n-C16:0) | 1-hexadecanoyl-sn-glycerol 3-phosphate + Palmitoyl-ACP (n-C16:0ACP) -> Acyl carrier protein + 1,2-dihexadecanoyl-sn-glycerol 3-phosphate | cytosol | 2.3.1.51 | WP_041961804.1 | -
DASYN160: CDP-diacylglycerol synthetase (n-C16:0) | CTP + H+ + 1,2-dihexadecanoyl-sn-glycerol 3-phosphate -> CDP-1,2-dihexadecanoylglycerol + Diphosphate | cytosol | 2.7.7.41 | WP_060826756.1 or WP_060826953.1 | -
CDPPT160 | CDP-1,2-dihexadecanoylglycerol + Myo-Inositol -> CMP + H+ + Phosphatidyl 1D myo inositol | cytosol | - | - | -
PGSA160: Phosphatidylglycerol synthase (n-C16:0) | CDP-1,2-dihexadecanoylglycerol + Glycerol 3-phosphate -> CMP + H+ + Phosphatidylglycerophosphate (dihexadecanoyl, n-C16:0) | cytosol | 2.7.8.5 | - | -
PSSA160: Phosphatidylserine syntase (n-C16:0) | CDP-1,2-dihexadecanoylglycerol + L-Serine -> CMP + H+ + Phosphatidylserine (dihexadecanoyl, n-C16:0) | cytosol | 2.7.8.8 | - | -
PSD160: Phosphatidylserine decarboxylase (n-C16:0) | H+ + Phosphatidylserine (dihexadecanoyl, n-C16:0) -> CO2 + Phosphatidylethanolamine (dihexadecanoyl, n-C16:0) | cytosol | 4.1.1.65 | WP_060825413.1 | -
ACPPAT161: Acyl-(acyl carrier protein):phosphate acyltransferase (C16:1) | H+ + Cis-hexadec-9-enoyl-[acyl-carrier protein] (n-C16:1) + Phosphate -> Acyl carrier protein + Hexadecanoyl-phosphate (n-C16:1) | cytosol | - | WP_060826763.1 | -
APG3PAT161: Acyl-phosphate:glycerol-3-phosphate acyltransferase (C16:1) | Glycerol 3-phosphate + Hexadecanoyl-phosphate (n-C16:1) -> 1-hexadec-9-enoyl-sn-glycerol 3-phosphate + H+ + Phosphate | cytosol | - | WP_060826758.1 | -
AGPAT161: 1-hexadec-7-enoyl-sn-glycerol 3-phosphate O-acyltransferase (n-C16:1) | 1-hexadec-9-enoyl-sn-glycerol 3-phosphate + Cis-hexadec-9-enoyl-[acyl-carrier protein] (n-C16:1) -> Acyl carrier protein + 1,2-dihexadec-9-enoyl-sn-glycerol 3-phosphate | cytosol | 2.3.1.51 | WP_041961804.1 | -
DASYN161: CDP-diacylglycerol synthetase (n-C16:1) | CTP + H+ + 1,2-dihexadec-9-enoyl-sn-glycerol 3-phosphate -> CDP-1,2-dihexadec-9-enoylglycerol + Diphosphate | cytosol | 2.7.7.41 | WP_060826756.1 or WP_060826953.1 | -
PGSA161: Phosphatidylglycerol synthase (n-C16:1) | CDP-1,2-dihexadec-9-enoylglycerol + Glycerol 3-phosphate -> CMP + H+ + Phosphatidylglycerophosphate (dihexadec-9-enoyl, n-C16:1) | cytosol | 2.7.8.5 | - | -
PSSA161: Phosphatidylserine syntase (n-C16:1) | CDP-1,2-dihexadec-9-enoylglycerol + L-Serine -> CMP + H+ + Phosphatidylserine (dihexadec-9-enoyl, n-C16:1) | cytosol | 2.7.8.8 | - | -
PSD161: Phosphatidylserine decarboxylase (n-C16:1) | H+ + Phosphatidylserine (dihexadec-9-enoyl, n-C16:1) -> CO2 + Phosphatidylethanolamine (dihexadec-9enoyl, n-C16:1) | cytosol | 4.1.1.65 | WP_060825413.1 | -
ACPPAT180: Acyl-(acyl carrier protein):phosphate acyltransferase (C18:0) | H+ + Octadecanoyl-ACP (n-C18:0ACP) + Phosphate -> Acyl carrier protein + Octadecanoyl-phosphate (n-C18:0) | cytosol | - | WP_060826763.1 | -
APG3PAT180: Acyl-phosphate:glycerol-3-phosphate acyltransferase (C18:0) | Glycerol 3-phosphate + Octadecanoyl-phosphate (n-C18:0) -> 1-octadecanoyl-sn-glycerol 3-phosphate + H+ + Phosphate | cytosol | - | WP_060826758.1 | -
AGPAT180: 1-octadecanoyl-sn-glycerol 3-phosphate O-acyltransferase (n-C18:0) | 1-octadecanoyl-sn-glycerol 3-phosphate + Octadecanoyl-ACP (n-C18:0ACP) -> Acyl carrier protein + 1,2-dioctadecanoyl-sn-glycerol 3-phosphate | cytosol | 2.3.1.51 | WP_041961804.1 | -
DASYN180: CDP-diacylglycerol synthetase (n-C18:0) | CTP + H+ + 1,2-dioctadecanoyl-sn-glycerol 3-phosphate -> CDP-1,2-dioctadecanoylglycerol + Diphosphate | cytosol | 2.7.7.41 | WP_060826756.1 or WP_060826953.1 | -
PGSA180: Phosphatidylglycerol synthase (n-C18:0) | CDP-1,2-dioctadecanoylglycerol + Glycerol 3-phosphate -> CMP + H+ + Phosphatidylglycerophosphate (dioctadecanoyl, n-C18:0) | cytosol | 2.7.8.5 | - | -
PSSA180: Phosphatidylserine syntase (n-C18:0) | CDP-1,2-dioctadecanoylglycerol + L-Serine -> CMP + H+ + Phosphatidylserine (dioctadecanoyl, n-C18:0) | cytosol | 2.7.8.8 | - | -
PSD180: Phosphatidylserine decarboxylase (n-C18:0) | H+ + Phosphatidylserine (dioctadecanoyl, n-C18:0) -> CO2 + Phosphatidylethanolamine (dioctadecanoyl, n-C18:0) | cytosol | 4.1.1.65 | WP_060825413.1 | -
PAPA180: Phosphatidate phosphatase (n-C18:0) | H2O + 1,2-dioctadecanoyl-sn-glycerol 3-phosphate -> 1,2-Diacyl-sn-glycerol (dioctadecanoyl, n-C18:0) + Phosphate | cytosol | - | - | -
DAGK180: Diacylglycerol kinase (n-C18:0) | 1,2-Diacyl-sn-glycerol (dioctadecanoyl, n-C18:0) + ATP -> ADP + H+ + 1,2-dioctadecanoyl-sn-glycerol 3-phosphate | cytosol | - | WP_060826852.1 | -
ACPPAT181: Acyl-(acyl carrier protein):phosphate acyltransferase (C18:1) | H+ + Cis-octadec-11-enoyl-[acyl-carrier protein] (n-C18:1) + Phosphate -> Acyl carrier protein + Octadecanoyl-phosphate (n-C18:1) | cytosol | - | WP_060826763.1 | -
APG3PAT181: Acyl-phosphate:glycerol-3-phosphate acyltransferase (C18:1) | Glycerol 3-phosphate + Octadecanoyl-phosphate (n-C18:1) -> 1-octadec-11-enoyl-sn-glycerol 3-phosphate + H+ + Phosphate | cytosol | - | WP_060826758.1 | -
AGPAT181: 1-octadec-7-enoyl-sn-glycerol 3-phosphate O-acyltransferase (n-C18:1) | 1-octadec-11-enoyl-sn-glycerol 3-phosphate + Cis-octadec-11-enoyl-[acyl-carrier protein] (n-C18:1) -> Acyl carrier protein + 1,2-dioctadec-11-enoyl-sn-glycerol 3-phosphate | cytosol | 2.3.1.51 | WP_041961804.1 | -
DASYN181: CDP-diacylglycerol synthetase (n-C18:1) | CTP + H+ + 1,2-dioctadec-11-enoyl-sn-glycerol 3-phosphate -> CDP-1,2-dioctadec-11-enoylglycerol + Diphosphate | cytosol | 2.7.7.41 | WP_060826756.1 or WP_060826953.1 | -
PGSA181: Phosphatidylglycerol synthase (n-C18:1) | CDP-1,2-dioctadec-11-enoylglycerol + Glycerol 3-phosphate -> CMP + H+ + Phosphatidylglycerophosphate (dioctadec-11-enoyl, n-C18:1) | cytosol | 2.7.8.5 | - | -
PSSA181: Phosphatidylserine syntase (n-C18:1) | CDP-1,2-dioctadec-11-enoylglycerol + L-Serine -> CMP + H+ + Phosphatidylserine (dioctadec-11-enoyl, n-C18:1) | cytosol | 2.7.8.8 | - | -
PSD181: Phosphatidylserine decarboxylase (n-C18:1) | H+ + Phosphatidylserine (dioctadec-11-enoyl, n-C18:1) -> CO2 + Phosphatidylethanolamine (dioctadec-11-enoyl, n-C18:1) | cytosol | 4.1.1.65 | WP_060825413.1 | -
DAGK160: Diacylglycerol kinase (n-C16:0) | 1,2-Diacyl-sn-glycerol (dihexadecanoyl, n-C16:0) + ATP -> ADP + H+ + 1,2-dihexadecanoyl-sn-glycerol 3-phosphate | cytosol | 2.7.1.107 | WP_060826852.1 | -
DAGK161: Diacylglycerol kinase (n-C16:1) | 1,2-Diacyl-sn-glycerol (dihexadec-9-enoyl, n-C16:1) + ATP -> ADP + H+ + 1,2-dihexadec-9-enoyl-sn-glycerol 3-phosphate | cytosol | - | WP_060826852.1 | -
DAGK181: Diacylglycerol kinase (n-C18:1) | 1,2-Diacyl-sn-glycerol (dioctadec-11-enoyl, n-C18:1) + ATP -> ADP + H+ + 1,2-dioctadec-11-enoyl-sn-glycerol 3-phosphate | cytosol | - | WP_060826852.1 | -
G3PD1: Glycerol-3-phosphate dehydrogenase (NAD) | Glycerol 3-phosphate + NAD+ <-> Dihydroxyacetone phosphate + H+ + NADH | cytosol | 1.1.1.94 | WP_060825978.1 | -
PGPP120pp: Phosphatidylglycerol phosphate phosphatase (periplasm, n-C14:0) | H2O + Phosphatidylglycerophosphate (didodecanoyl, n-C12:0) -> Phosphatidylglycerol (didodecanoyl, n-C12:0) + Phosphate | periplasm | 3.1.3.27 | - | -
PLIPA1G120pp: Phospholipase A1 (phosphatidylglycerol, n-C12:0) (periplasm) | H2O + Phosphatidylglycerol (didodecanoyl, n-C12:0) -> 2-Acyl-sn-glycero-3-phosphoglycerol (n-C12:0) + Dodecanoate (n-C12:0) + H+ | periplasm | - | WP_060826900.1 | -
PLIPA2G120pp: Phospholipase A2 (phosphatidylglycerol, n-C12:0) (periplasm) | H2O + Phosphatidylglycerol (didodecanoyl, n-C12:0) -> 1-Acyl-sn-glycero-3-phosphoglycerol (n-C12:0) + Dodecanoate (n-C12:0) + H+ | periplasm | - | WP_060826900.1 | -
LPLIPAL1G120pp: Lysophospholipase L1 (2-acylglycerophosphoglycerol, n-C12:0) (periplasm) | 1-Acyl-sn-glycero-3-phosphoglycerol (n-C12:0) + H2O -> Dodecanoate (n-C12:0) + Glycerophosphoglycerol + H+ | periplasm | - | WP_060826244.1 | -
GPDDA4pp: Glycerophosphodiester phosphodiesterase (Glycerophosphoglycerol) | Glycerophosphoglycerol + H2O -> Glycerol + Glycerol 3-phosphate + H+ | periplasm | 3.1.4.46 | - | -
PGPP140pp: Phosphatidylglycerol phosphate phosphatase (periplasm, n-C14:0) | H2O + Phosphatidylglycerophosphate (ditetradecanoyl, n-C14:0) -> Phosphatidylglycerol (ditetradecanoyl, n-C14:0) + Phosphate | periplasm | - | - | -
PLIPA1G140pp: Phospholipase A1 (phosphatidylglycerol, n-C14:0) (periplasm) | H2O + Phosphatidylglycerol (ditetradecanoyl, n-C14:0) -> 2-Acyl-sn-glycero-3-phosphoglycerol (n-C14:0) + H+ + Tetradecanoate (n-C14:0) | periplasm | - | WP_060826900.1 | -
PLIPA2G140pp: Phospholipase A2 (phosphatidylglycerol, n-C14:0) (periplasm) | H2O + Phosphatidylglycerol (ditetradecanoyl, n-C14:0) -> 1-Acyl-sn-glycero-3-phosphoglycerol (n-C14:0) + H+ + Tetradecanoate (n-C14:0) | periplasm | - | WP_060826900.1 | -
LPLIPAL1G140pp: Lysophospholipase L1 (2-acylglycerophosphoglycerol, n-C14:0) (periplasm) | 1-Acyl-sn-glycero-3-phosphoglycerol (n-C14:0) + H2O -> Glycerophosphoglycerol + H+ + Tetradecanoate (n-C14:0) | periplasm | - | WP_060826244.1 | -
PGPP141pp: Phosphatidylglycerol phosphate phosphatase (periplasm, n-C14:1) | H2O + Phosphatidylglycerophosphate (ditetradec-7-enoyl, n-C14:1) -> Phosphatidylglycerol (ditetradec-7-enoyl, n-C14:1) + Phosphate | periplasm | - | - | -
PLIPA1G141pp: Phospholipase A1 (phosphatidylglycerol, n-C14:1) (periplasm) | H2O + Phosphatidylglycerol (ditetradec-7-enoyl, n-C14:1) -> 2-Acyl-sn-glycero-3-phosphoglycerol (n-C14:1) + H+ + Tetradecenoate (n-C14:1) | periplasm | - | WP_060826900.1 | -
PLIPA2G141pp: Phospholipase A2 (phosphatidylglycerol, n-C14:1) (periplasm) | H2O + Phosphatidylglycerol (ditetradec-7-enoyl, n-C14:1) -> 1-Acyl-sn-glycero-3-phosphoglycerol (n-C14:1) + H+ + Tetradecenoate (n-C14:1) | periplasm | - | WP_060826900.1 | -
LPLIPAL1G141pp: Lysophospholipase L1 (2-acylglycerophosphoglycerol, n-C14:1) (periplasm) | 1-Acyl-sn-glycero-3-phosphoglycerol (n-C14:1) + H2O -> Glycerophosphoglycerol + H+ + Tetradecenoate (n-C14:1) | periplasm | - | WP_060826244.1 | -
PGPP160pp: Phosphatidylglycerol phosphate phosphatase (periplasm, n-C16:0) | H2O + Phosphatidylglycerophosphate (dihexadecanoyl, n-C16:0) -> Phosphatidylglycerol (dihexadecanoyl, n-C16:0) + Phosphate | periplasm | 3.1.3.27 | - | -
PLIPA1G160pp: Phospholipase A1 (phosphatidylglycerol, n-C16:0) (periplasm) | H2O + Phosphatidylglycerol (dihexadecanoyl, n-C16:0) -> 2-Acyl-sn-glycero-3-phosphoglycerol (n-C16:0) + H+ + Hexadecanoate (n-C16:0) | periplasm | - | WP_060826900.1 | -
PLIPA2G160pp: Phospholipase A2 (phosphatidylglycerol, n-C16:0) (periplasm) | H2O + Phosphatidylglycerol (dihexadecanoyl, n-C16:0) -> 1-Acyl-sn-glycero-3-phosphoglycerol (n-C16:0) + H+ + Hexadecanoate (n-C16:0) | periplasm | - | WP_060826900.1 | -
LPLIPAL1G160pp: Lysophospholipase L1 (2-acylglycerophosphoglycerol, n-C16:0) (periplasm) | 1-Acyl-sn-glycero-3-phosphoglycerol (n-C16:0) + H2O -> Glycerophosphoglycerol + H+ + Hexadecanoate (n-C16:0) | periplasm | - | WP_060826244.1 | -
PGPP161pp: Phosphatidylglycerol phosphate phosphatase (periplasm, n-C16:1) | H2O + Phosphatidylglycerophosphate (dihexadec-9-enoyl, n-C16:1) -> Phosphatidylglycerol (dihexadec-9-enoyl, n-C16:1) + Phosphate | periplasm | 3.1.3.27 | - | -
PLIPA1G161pp: Phospholipase A1 (phosphatidylglycerol, n-C16:1) (periplasm) | H2O + Phosphatidylglycerol (dihexadec-9-enoyl, n-C16:1) -> 2-Acyl-sn-glycero-3-phosphoglycerol (n-C16:1) + H+ + Hexadecenoate (n-C16:1) | periplasm | - | WP_060826900.1 | -
PLIPA2G161pp: Phospholipase A2 (phosphatidylglycerol, n-C16:1) (periplasm) | H2O + Phosphatidylglycerol (dihexadec-9-enoyl, n-C16:1) -> 1-Acyl-sn-glycero-3-phosphoglycerol (n-C16:1) + H+ + Hexadecenoate (n-C16:1) | periplasm | - | WP_060826900.1 | -
LPLIPAL1G161pp: Lysophospholipase L1 (2-acylglycerophosphoglycerol, n-C16:1) (periplasm) | 1-Acyl-sn-glycero-3-phosphoglycerol (n-C16:1) + H2O -> Glycerophosphoglycerol + H+ + Hexadecenoate (n-C16:1) | periplasm | - | WP_060826244.1 | -
PGPP180pp: Phosphatidylglycerol phosphate phosphatase (periplasm, n-C18:0) | H2O + Phosphatidylglycerophosphate (dioctadecanoyl, n-C18:0) -> Phosphatidylglycerol (dioctadecanoyl, n-C18:0) + Phosphate | periplasm | 3.1.3.27 | - | -
PLIPA1G180pp: Phospholipase A1 (phosphatidylglycerol, n-C18:0) (periplasm) | H2O + Phosphatidylglycerol (dioctadecanoyl, n-C18:0) -> 2-Acyl-sn-glycero-3-phosphoglycerol (n-C18:0) + H+ + Octadecanoate (n-C18:0) | periplasm | - | WP_060826900.1 | -
PLIPA2G180pp: Phospholipase A2 (phosphatidylglycerol, n-C18:0) (periplasm) | H2O + Phosphatidylglycerol (dioctadecanoyl, n-C18:0) -> 1-Acyl-sn-glycero-3-phosphoglycerol (n-C18:0) + H+ + Octadecanoate (n-C18:0) | periplasm | - | WP_060826900.1 | -
LPLIPAL1G180pp: Lysophospholipase L1 (2-acylglycerophosphoglycerol, n-C18:0) (periplasm) | 1-Acyl-sn-glycero-3-phosphoglycerol (n-C18:0) + H2O -> Glycerophosphoglycerol + H+ + Octadecanoate (n-C18:0) | periplasm | - | WP_060826244.1 | -
PGPP181pp: Phosphatidylglycerol phosphate phosphatase (periplasm, n-C18:1) | H2O + Phosphatidylglycerophosphate (dioctadec-11-enoyl, n-C18:1) -> Phosphatidylglycerol (dioctadec-11-enoyl, n-C18:1) + Phosphate | periplasm | 3.1.3.27 | - | -
PLIPA1G181pp: Phospholipase A1 (phosphatidylglycerol, n-C18:1) (periplasm) | H2O + Phosphatidylglycerol (dioctadec-11-enoyl, n-C18:1) -> 2-Acyl-sn-glycero-3-phosphoglycerol (n-C18:1) + H+ + Octadecenoate (n-C18:1) | periplasm | - | WP_060826900.1 | -
PLIPA2G181pp: Phospholipase A2 (phosphatidylglycerol, n-C18:1) (periplasm) | H2O + Phosphatidylglycerol (dioctadec-11-enoyl, n-C18:1) -> 1-Acyl-sn-glycero-3-phosphoglycerol (n-C18:1) + H+ + Octadecenoate (n-C18:1) | periplasm | - | WP_060826900.1 | -
LPLIPAL1G181pp: Lysophospholipase L1 (2-acylglycerophosphoglycerol, n-C18:1) (periplasm) | 1-Acyl-sn-glycero-3-phosphoglycerol (n-C18:1) + H2O -> Glycerophosphoglycerol + H+ + Octadecenoate (n-C18:1) | periplasm | - | WP_060826244.1 | -
PLIPA1E120pp: Phospholipase A1 (phosphatidylethanolamine, n-C12:0) (periplasm) | H2O + Phosphatidylethanolamine (didodecanoyl, n-C12:0) -> 2-Acyl-sn-glycero-3-phosphoethanolamine (n-C12:0) + Dodecanoate (n-C12:0) + H+ | periplasm | - | WP_060826900.1 | -
PLIPA1E140pp: Phospholipase A1 (phosphatidylethanolamine, n-C14:0) (periplasm) | H2O + Phosphatidylethanolamine (ditetradecanoyl, n-C14:0) -> 2-Acyl-sn-glycero-3-phosphoethanolamine (n-C14:0) + H+ + Tetradecanoate (n-C14:0) | periplasm | - | WP_060826900.1 | -
PLIPA1E141pp: Phospholipase A1 (phosphatidylethanolamine, n-C14:1) (periplasm) | H2O + Phosphatidylethanolamine (ditetradec-7-enoyl, n-C14:1) -> 2-Acyl-sn-glycero-3-phosphoethanolamine (n-C14:1) + H+ + Tetradecenoate (n-C14:1) | periplasm | - | WP_060826900.1 | -
PLIPA1E160pp: Phospholipase A1 (phosphatidylethanolamine, n-C16:0) (periplasm) | H2O + Phosphatidylethanolamine (dihexadecanoyl, n-C16:0) -> 2-Acyl-sn-glycero-3-phosphoethanolamine (n-C16:0) + H+ + Hexadecanoate (n-C16:0) | periplasm | 3.1.1.32 | WP_060826900.1 | -
PLIPA1E161pp: Phospholipase A1 (phosphatidylethanolamine, n-C16:1) (periplasm) | H2O + Phosphatidylethanolamine (dihexadec-9enoyl, n-C16:1) -> 2-Acyl-sn-glycero-3-phosphoethanolamine (n-C16:1) + H+ + Hexadecenoate (n-C16:1) | periplasm | - | WP_060826900.1 | -
PLIPA1E180pp: Phospholipase A1 (phosphatidylethanolamine, n-C18:0) (periplasm) | H2O + Phosphatidylethanolamine (dioctadecanoyl, n-C18:0) -> 2-Acyl-sn-glycero-3-phosphoethanolamine (n-C18:0) + H+ + Octadecanoate (n-C18:0) | periplasm | 3.1.1.32 | WP_060826900.1 | -
PLIPA1E181pp: Phospholipase A1 (phosphatidylethanolamine, n-C18:1) (periplasm) | H2O + Phosphatidylethanolamine (dioctadec-11-enoyl, n-C18:1) -> 2-Acyl-sn-glycero-3-phosphoethanolamine (n-C18:1) + H+ + Octadecenoate (n-C18:1) | periplasm | - | WP_060826900.1 | -
PLIPA2A120pp: Phospholipase A2 (phosphatidate, n-C12:0) (periplasm) | H2O + 1,2-didodecanoyl-sn-glycerol 3-phosphate -> 1-dodecanoyl-sn-glycerol 3-phosphate + Dodecanoate (n-C12:0) + H+ | periplasm | 3.1.1.4 | WP_060826900.1 | -
LPLIPAL1A120pp: Lysophospholipase L1 (2-acylglycerophosphotidate, n-C12:0) (periplasm) | 1-dodecanoyl-sn-glycerol 3-phosphate + H2O -> Dodecanoate (n-C12:0) + Glycerol 3-phosphate + H+ | periplasm | 3.1.1.5 | WP_060826244.1 | -
PLIPA2A140pp: Phospholipase A2 (phosphatidate, n-C14:0) (periplasm) | H2O + 1,2-ditetradecanoyl-sn-glycerol 3-phosphate -> 1-tetradecanoyl-sn-glycerol 3-phosphate + H+ + Tetradecanoate (n-C14:0) | periplasm | 3.1.1.4 | WP_060826900.1 | -
LPLIPAL1A140pp: Lysophospholipase L1 (2-acylglycerophosphotidate, n-C14:0) (periplasm) | 1-tetradecanoyl-sn-glycerol 3-phosphate + H2O -> Glycerol 3-phosphate + H+ + Tetradecanoate (n-C14:0) | periplasm | 3.1.1.5 | WP_060826244.1 | -
PLIPA2A141pp: Phospholipase A2 (phosphatidate, n-C14:1) (periplasm) | H2O + 1,2-ditetradec-7-enoyl-sn-glycerol 3-phosphate -> 1-tetradec-7-enoyl-sn-glycerol 3-phosphate + H+ + Tetradecenoate (n-C14:1) | periplasm | 3.1.1.4 | WP_060826900.1 | -
LPLIPAL1A141pp: Lysophospholipase L1 (2-acylglycerophosphotidate, n-C14:1) (periplasm) | 1-tetradec-7-enoyl-sn-glycerol 3-phosphate + H2O -> Glycerol 3-phosphate + H+ + Tetradecenoate (n-C14:1) | periplasm | 3.1.1.5 | WP_060826244.1 | -
PLIPA2A160pp: Phospholipase A2 (phosphatidate, n-C16:0) (periplasm) | H2O + 1,2-dihexadecanoyl-sn-glycerol 3-phosphate -> 1-hexadecanoyl-sn-glycerol 3-phosphate + H+ + Hexadecanoate (n-C16:0) | periplasm | 3.1.1.4 | WP_060826900.1 | -
LPLIPAL1A160pp: Lysophospholipase L1 (2-acylglycerophosphotidate, n-C16:0) (periplasm) | 1-hexadecanoyl-sn-glycerol 3-phosphate + H2O -> Glycerol 3-phosphate + H+ + Hexadecanoate (n-C16:0) | periplasm | 3.1.1.5 | WP_060826244.1 | -
PLIPA2A161pp: Phospholipase A2 (phosphatidate, n-C16:1) (periplasm) | H2O + 1,2-dihexadec-9-enoyl-sn-glycerol 3-phosphate -> 1-hexadec-9-enoyl-sn-glycerol 3-phosphate + H+ + Hexadecenoate (n-C16:1) | periplasm | - | WP_060826900.1 | -
LPLIPAL1A161pp: Lysophospholipase L1 (2-acylglycerophosphotidate, n-C16:1) (periplasm) | 1-hexadec-9-enoyl-sn-glycerol 3-phosphate + H2O -> Glycerol 3-phosphate + H+ + Hexadecenoate (n-C16:1) | periplasm | - | WP_060826244.1 | -
PLIPA2A180pp: Phospholipase A2 (phosphatidate, n-C18:0) (periplasm) | H2O + 1,2-dioctadecanoyl-sn-glycerol 3-phosphate -> 1-octadecanoyl-sn-glycerol 3-phosphate + H+ + Octadecanoate (n-C18:0) | periplasm | 3.1.1.4 | WP_060826900.1 | -
LPLIPAL1A180pp: Lysophospholipase L1 (2-acylglycerophosphotidate, n-C18:0) (periplasm) | 1-octadecanoyl-sn-glycerol 3-phosphate + H2O -> Glycerol 3-phosphate + H+ + Octadecanoate (n-C18:0) | periplasm | 3.1.1.5 | WP_060826244.1 | -
PLIPA2A181pp: Phospholipase A2 (phosphatidate, n-C18:1) (periplasm) | H2O + 1,2-dioctadec-11-enoyl-sn-glycerol 3-phosphate -> 1-octadec-11-enoyl-sn-glycerol 3-phosphate + H+ + Octadecenoate (n-C18:1) | periplasm | - | WP_060826900.1 | -
LPLIPAL1A181pp: Lysophospholipase L1 (2-acylglycerophosphotidate, n-C18:1) (periplasm) | 1-octadec-11-enoyl-sn-glycerol 3-phosphate + H2O -> Glycerol 3-phosphate + H+ + Octadecenoate (n-C18:1) | periplasm | - | WP_060826244.1 | -
PLIPA2E120pp: Phospholipase A2 (phosphatidylethanolamine, n-C12:0) (periplasm) | H2O + Phosphatidylethanolamine (didodecanoyl, n-C12:0) -> 1-Acyl-sn-glycero-3-phosphoethanolamine (n-C12:0) + Dodecanoate (n-C12:0) + H+ | periplasm | - | WP_060826900.1 | -
LPLIPAL1E120pp: Lysophospholipase L1 (2-acylglycerophosphoethanolamine, n-C12:0) (periplasm) | 1-Acyl-sn-glycero-3-phosphoethanolamine (n-C12:0) + H2O -> Dodecanoate (n-C12:0) + Sn-Glycero-3-phosphoethanolamine + H+ | periplasm | - | WP_060826244.1 | -
PLIPA2E140pp: Phospholipase A2 (phosphatidylethanolamine, n-C14:0) (periplasm) | H2O + Phosphatidylethanolamine (ditetradecanoyl, n-C14:0) -> 1-Acyl-sn-glycero-3-phosphoethanolamine (n-C14:0) + H+ + Tetradecanoate (n-C14:0) | periplasm | - | WP_060826900.1 | -
LPLIPAL1E140pp: Lysophospholipase L1 (2-acylglycerophosphoethanolamine, n-C14:0) (periplasm) | 1-Acyl-sn-glycero-3-phosphoethanolamine (n-C14:0) + H2O -> Sn-Glycero-3-phosphoethanolamine + H+ + Tetradecanoate (n-C14:0) | periplasm | - | WP_060826244.1 | -
PLIPA2E141pp: Phospholipase A2 (phosphatidylethanolamine, n-C14:1) (periplasm) | H2O + Phosphatidylethanolamine (ditetradec-7-enoyl, n-C14:1) -> 1-Acyl-sn-glycero-3-phosphoethanolamine (n-C14:1) + H+ + Tetradecenoate (n-C14:1) | periplasm | - | WP_060826900.1 | -
LPLIPAL1E141pp: Lysophospholipase L1 (2-acylglycerophosphoethanolamine, n-C14:1) (periplasm) | 1-Acyl-sn-glycero-3-phosphoethanolamine (n-C14:1) + H2O -> Sn-Glycero-3-phosphoethanolamine + H+ + Tetradecenoate (n-C14:1) | periplasm | - | WP_060826244.1 | -
PLIPA2E160pp: Phospholipase A2 (phosphatidylethanolamine, n-C16:0) (periplasm) | H2O + Phosphatidylethanolamine (dihexadecanoyl, n-C16:0) -> 1-Acyl-sn-glycero-3-phosphoethanolamine (n-C16:0) + H+ + Hexadecanoate (n-C16:0) | periplasm | - | WP_060826900.1 | -
LPLIPAL1E160pp: Lysophospholipase L1 (2-acylglycerophosphoethanolamine, n-C16:0) (periplasm) | 1-Acyl-sn-glycero-3-phosphoethanolamine (n-C16:0) + H2O -> Sn-Glycero-3-phosphoethanolamine + H+ + Hexadecanoate (n-C16:0) | periplasm | - | WP_060826244.1 | -
PLIPA2E161pp: Phospholipase A2 (phosphatidylethanolamine, n-C16:1) (periplasm) | H2O + Phosphatidylethanolamine (dihexadec-9enoyl, n-C16:1) -> 1-Acyl-sn-glycero-3-phosphoethanolamine (n-C16:1) + H+ + Hexadecenoate (n-C16:1) | periplasm | - | WP_060826900.1 | -
LPLIPAL1E161pp: Lysophospholipase L1 (2-acylglycerophosphoethanolamine, n-C16:1) (periplasm) | 1-Acyl-sn-glycero-3-phosphoethanolamine (n-C16:1) + H2O -> Sn-Glycero-3-phosphoethanolamine + H+ + Hexadecenoate (n-C16:1) | periplasm | - | WP_060826244.1 | -
PLIPA2E180pp: Phospholipase A2 (phosphatidylethanolamine, n-C18:0) (periplasm) | H2O + Phosphatidylethanolamine (dioctadecanoyl, n-C18:0) -> 1-Acyl-sn-glycero-3-phosphoethanolamine (n-C18:0) + H+ + Octadecanoate (n-C18:0) | periplasm | - | WP_060826900.1 | -
LPLIPAL1E180pp: Lysophospholipase L1 (2-acylglycerophosphoethanolamine, n-C18:0) (periplasm) | 1-Acyl-sn-glycero-3-phosphoethanolamine (n-C18:0) + H2O -> Sn-Glycero-3-phosphoethanolamine + H+ + Octadecanoate (n-C18:0) | periplasm | - | WP_060826244.1 | -
PLIPA2E181pp: Phospholipase A2 (phosphatidylethanolamine, n-C18:1) (periplasm) | H2O + Phosphatidylethanolamine (dioctadec-11-enoyl, n-C18:1) -> 1-Acyl-sn-glycero-3-phosphoethanolamine (n-C18:1) + H+ + Octadecenoate (n-C18:1) | periplasm | - | WP_060826900.1 | -
LPLIPAL1E181pp: Lysophospholipase L1 (2-acylglycerophosphoethanolamine, n-C18:1) (periplasm) | 1-Acyl-sn-glycero-3-phosphoethanolamine (n-C18:1) + H2O -> Sn-Glycero-3-phosphoethanolamine + H+ + Octadecenoate (n-C18:1) | periplasm | - | WP_060826244.1 | -

Genes: WP_060825890.1, WP_060825891.1, WP_060826763.1, WP_041961804.1, WP_060826758.1, WP_060826852.1, WP_060826756.1, WP_060826953.1, WP_060825978.1, WP_060826244.1, WP_060826900.1, WP_060825413.1